# Cationic antimicrobial peptide (CAMP) resistance - Clostridium kluyveri DSM 555
KEGG pathway ckl01503
Organism: Clostridium kluyveri DSM 555 (Prokaryotes > Bacteria > Clostridia > Clostridium)
Projected from a reference pathway through KEGG orthologs, so not all of it need apply to this organism.
Class: Human Diseases > Drug resistance: antimicrobial

Interactions and regulation (reference wiring, genes placed by orthology):
* CKL_1092 [acrA]/CKL_2386 [acrA] binds CKL_1093 [acrB]/CKL_2385 [acrB].

Genes:
* CKL_0300: Predicted germination-specific N-acetylmuramoyl-L-alanine amidase [K01448; EC 3.5.1.28]
* CKL_3753: Conserved hypothetical protein [K01448; EC 3.5.1.28]
* CKL_2205: Conserved hypothetical protein [K19236]
* CKL_0818: Predicted protease [K04771; EC 3.4.21.107]
* CKL_2696: Predicted protease [K04771; EC 3.4.21.107]
* CKL_1092: Conserved hypothetical protein [K03585]
* CKL_2386: Predicted 36 kDa antigen [K03585]
* CKL_1093: Predicted transporter protein [K18138]
* CKL_2385: Predicted transporter protein [K18138]
